MapMan bin: Coenzyme metabolism > tetrapyrrol biosynthesis > 5-aminolevulinic acid formation > glutamyl-tRNA reductase regulation
Species: Secale cereale
Database: MapMan bin assignment (PLAZA 5.0)
Identifier: 7.12.1.3
Parent bin: Coenzyme metabolism > tetrapyrrol biosynthesis > 5-aminolevulinic acid formation
Child terms with annotated genes: Coenzyme metabolism > tetrapyrrol biosynthesis > 5-aminolevulinic acid formation > glutamyl-tRNA reductase regulation > regulatory factor (FLU) (3); Coenzyme metabolism > tetrapyrrol biosynthesis > 5-aminolevulinic acid formation > glutamyl-tRNA reductase regulation > regulatory factor (GluTRBP) (1)

Coenzyme metabolism > tetrapyrrol biosynthesis > 5-aminolevulinic acid formation > glutamyl-tRNA reductase regulation > regulatory factor (FLU) (3):
GWHGASIY034766, GWHGASIY025774, GWHGASIY023184

Coenzyme metabolism > tetrapyrrol biosynthesis > 5-aminolevulinic acid formation > glutamyl-tRNA reductase regulation > regulatory factor (GluTRBP) (1):
GWHGASIY032759
